AGORA2 Bacteroides uniformis ERR1022363: Citric acid cycle
Organism: Bacteroides uniformis ERR1022363
16 reactions and 14 genes.

reaction | equation | compartment | EC | gene rule | PMID
ACONTa: aconitase (half-reaction A, Citrate hydro-lyase) | Citrate <=> cis-Aconitate + H2O | cytosol | 4.2.1.3 | unknown gene and ERR1022363.contigs.RAST.CDS.4124 | -
ACONTb: aconitase (half-reaction B, Isocitrate hydro-lyase) | cis-Aconitate + H2O <=> Isocitrate | cytosol | 4.2.1.3 | unknown gene and ERR1022363.contigs.RAST.CDS.4124 | -
ICDHx: isocitrate dehydrogenase NAD | Isocitrate + NAD+ <=> 2-Oxoglutarate + CO2 + NADH | cytosol | 1.1.1.41 | - | -
ICDHyr: isocitrate dehydrogenase (NADP) | Isocitrate + NADP+ <=> 2-Oxoglutarate + CO2 + NADPH | cytosol | 1.1.1.42 | - | -
OOR2r: 2-oxoglutarate synthase (rev) | CO2 + Reduced ferredoxin + Succinyl-CoA <=> 2-Oxoglutarate + CoA + Oxidized ferredoxin + H+ | cytosol | 1.2.7.3 | (ERR1022363.contigs.RAST.CDS.1140 or ERR1022363.contigs.RAST.CDS.2225) or ERR1022363.contigs.RAST.CDS.1137 or (ERR1022363.contigs.RAST.CDS.2226 or ERR1022363.contigs.RAST.CDS.1138) or ERR1022363.contigs.RAST.CDS.1141 | -
OAASr: Oxaloacetate synthase, reversible | Citrate + CoA + H+ <=> Acetyl-CoA + H2O + Oxaloacetate | cytosol | 2.3.3.1, 2.3.3.3, 4.1.3.7 | ERR1022363.contigs.RAST.CDS.4122 | -
MDH: Malate Dehydrogenase | L-malate + NAD+ <=> H+ + NADH + Oxaloacetate | cytosol | 1.1.1.299, 1.1.1.37 | ERR1022363.contigs.RAST.CDS.4304 or ERR1022363.contigs.RAST.CDS.1944 | -
PPCKr: phosphoenolpyruvate carboxykinase | ATP + Oxaloacetate <=> ADP + CO2 + Phosphoenolpyruvate | cytosol | 4.1.1.49 | ERR1022363.contigs.RAST.CDS.2234 | -
SUCD4: succinate dehyrdogenase | FADH2 + Ubiquinone-8 <=> FAD + Ubiquinol-8 | cytosol | 1.3.99.1 | ERR1022363.contigs.RAST.CDS.2312 and ERR1022363.contigs.RAST.CDS.2311 | -
FRD2: fumarate reductase | Fumarate + Menaquinol 8 => Menaquinone 8 + Succinate | cytosol | 1.3.99.1 | ERR1022363.contigs.RAST.CDS.2311 or (ERR1022363.contigs.RAST.CDS.2312 and ERR1022363.contigs.RAST.CDS.2311) | -
SUCD1: succinate dehydrogenase | FAD + Succinate <=> FADH2 + Fumarate | cytosol | 1.3.5.2 | ERR1022363.contigs.RAST.CDS.2312 and unknown gene and ERR1022363.contigs.RAST.CDS.2311 | -
FRD3: fumarate reductase | 2-Demethylmenaquinol 8 + Fumarate => 2-Demethylmenaquinone 8 + Succinate | cytosol | 1.3.99.1 | ERR1022363.contigs.RAST.CDS.2311 or (ERR1022363.contigs.RAST.CDS.2311 and ERR1022363.contigs.RAST.CDS.2312) | -
SUCDi: succinate dehydrogenase (irreversible) | Ubiquinone-8 + Succinate => Fumarate + Ubiquinol-8 | cytosol | 1.3.5.2 | ERR1022363.contigs.RAST.CDS.2311 or (ERR1022363.contigs.RAST.CDS.2312 and ERR1022363.contigs.RAST.CDS.2311) | -
FRD7: fumarate reductase | Fumarate + Ubiquinol-8 => Ubiquinone-8 + Succinate | cytosol | 1.3.99.1 | - | -
SUCOAS: succinyl-CoA synthetase (ADP-forming) | ATP + CoA + Succinate <=> ADP + phosphate + Succinyl-CoA | cytosol | 6.2.1.5 | - | -
FUM: Fumarase | Fumarate + H2O <=> L-malate | cytosol | 4.2.1.2 | ERR1022363.contigs.RAST.CDS.2756 | -

Genes: ERR1022363.contigs.RAST.CDS.4124, ERR1022363.contigs.RAST.CDS.2311, ERR1022363.contigs.RAST.CDS.2312, ERR1022363.contigs.RAST.CDS.2756, ERR1022363.contigs.RAST.CDS.4304, ERR1022363.contigs.RAST.CDS.1944, ERR1022363.contigs.RAST.CDS.4122, ERR1022363.contigs.RAST.CDS.1140, ERR1022363.contigs.RAST.CDS.2225, ERR1022363.contigs.RAST.CDS.1137, ERR1022363.contigs.RAST.CDS.2226, ERR1022363.contigs.RAST.CDS.1138, ERR1022363.contigs.RAST.CDS.1141, ERR1022363.contigs.RAST.CDS.2234